MapMan bin: Protein biosynthesis > ribosome biogenesis > small ribosomal subunit (SSU) > SSU proteome > component uS2
Species: Arabidopsis thaliana
Database: MapMan bin assignment (MapMan store resource 532)
Identifier: 17.1.3.1.2
Parent bin: Protein biosynthesis > ribosome biogenesis > small ribosomal subunit (SSU) > SSU proteome

Genes assigned to this bin (2):
- P40 (40s ribosomal protein SA)
- RPSAb (40s ribosomal protein SA B)
